7-cyano-7-deazaguanine biosynthesis in Photorhabdus temperata J3

Class: Purine metabolism. Proteins placed by automatic annotation (unreviewed entries).

Member: 6-carboxytetrahydropterin synthase (EC 4.1.2.50). Genes: O185_16185 (U7QW25)
  7,8-dihydroneopterin 3'-triphosphate + H2O = 6-carboxy-5,6,7,8-tetrahydropterin + triphosphate + acetaldehyde + 2 H(+) [RHEA:27966]
Member: 7-carboxy-7-deazaguanine synthase (EC 4.3.99.3). Genes: queE (O185_16190, U7QVN6)
  6-carboxy-5,6,7,8-tetrahydropterin + H(+) = 7-carboxy-7-carbaguanine + NH4(+) [RHEA:27974]
Member: 7-cyano-7-deazaguanine synthase (EC 6.3.4.20). Genes: queC (O185_03480, U7R536)
  7-carboxy-7-carbaguanine + NH4(+) + 2 ATP = 7-cyano-7-carbaguanine + 2 AMP + 2 diphosphate + 2 H(+) [RHEA:27982]
